Pathway: Fatty acid degradation - Lacipirellula limnantheis
KEGG pathway llh00071
Organism: Lacipirellula limnantheis (Prokaryotes > Bacteria > Planctomycetota > Lacipirellula)
Genes are placed on KEGG's reference pathway by orthology. The organism may not use every step.
Class: Metabolism > Lipid metabolism

beta-Oxidation (module M00087, complete in this genome):
1) Palmitoyl-CoA => trans-Hexadec-2-enoyl-CoA. Palmitoyl-CoA + FAD <=> trans-Hexadec-2-enoyl-CoA + FADH2 (R01279, EC 1.3.8.7). Catalysed by acyl-CoA dehydrogenase: bbsG (I41_48660).
2) trans-Hexadec-2-enoyl-CoA <=> (S)-3-Hydroxyhexadecanoyl-CoA. (S)-3-Hydroxyhexadecanoyl-CoA <=> trans-Hexadec-2-enoyl-CoA + H2O (R04738, EC 4.2.1.17). Catalysed by 3-hydroxyacyl-CoA dehydrogenase / enoyl-CoA hydratase / 3-hydroxybutyryl-CoA epimerase / enoyl-CoA isomerase: fadB (I41_00300).
3) (S)-3-Hydroxyhexadecanoyl-CoA <=> 3-Oxopalmitoyl-CoA. (S)-3-Hydroxyhexadecanoyl-CoA + NAD+ <=> 3-Oxopalmitoyl-CoA + NADH + H+ (R04737, EC 1.1.1.35). Catalysed by 3-hydroxyacyl-CoA dehydrogenase / enoyl-CoA hydratase / 3-hydroxybutyryl-CoA epimerase / enoyl-CoA isomerase: fadB.
4) 3-Oxopalmitoyl-CoA <=> Tetradecanoyl-CoA + Acetyl-CoA. Tetradecanoyl-CoA + Acetyl-CoA <=> CoA + 3-Oxopalmitoyl-CoA (R03991, EC 2.3.1.16). Catalysed by acetyl-CoA acyltransferase: fadA (I41_00290).
5) Tetradecanoyl-CoA => trans-Tetradec-2-enoyl-CoA. Tetradecanoyl-CoA + FAD <=> trans-Tetradec-2-enoyl-CoA + FADH2 (R03990, EC 1.3.8.7). Catalysed by acyl-CoA dehydrogenase: bbsG.
6) trans-Tetradec-2-enoyl-CoA <=> (S)-3-Hydroxytetradecanoyl-CoA. (S)-3-Hydroxytetradecanoyl-CoA <=> trans-Tetradec-2-enoyl-CoA + H2O (R04740, EC 4.2.1.17). Catalysed by 3-hydroxyacyl-CoA dehydrogenase / enoyl-CoA hydratase / 3-hydroxybutyryl-CoA epimerase / enoyl-CoA isomerase: fadB.
7) (S)-3-Hydroxytetradecanoyl-CoA <=> 3-Oxotetradecanoyl-CoA. (S)-3-Hydroxytetradecanoyl-CoA + NAD+ <=> 3-Oxotetradecanoyl-CoA + NADH (R04739, EC 1.1.1.35). Catalysed by 3-hydroxyacyl-CoA dehydrogenase / enoyl-CoA hydratase / 3-hydroxybutyryl-CoA epimerase / enoyl-CoA isomerase: fadB.
8) 3-Oxotetradecanoyl-CoA <=> Lauroyl-CoA + Acetyl-CoA. Lauroyl-CoA + Acetyl-CoA <=> CoA + 3-Oxotetradecanoyl-CoA (R03858, EC 2.3.1.16). Catalysed by acetyl-CoA acyltransferase: fadA.
9) Lauroyl-CoA => 2-trans-Dodecenoyl-CoA. Lauroyl-CoA + FAD <=> 2-trans-Dodecenoyl-CoA + FADH2 (R03857, EC 1.3.8.7). Catalysed by acyl-CoA dehydrogenase: bbsG.
10) 2-trans-Dodecenoyl-CoA <=> (S)-3-Hydroxydodecanoyl-CoA. (S)-3-Hydroxydodecanoyl-CoA <=> 2-trans-Dodecenoyl-CoA + H2O (R04170, EC 4.2.1.17). Catalysed by 3-hydroxyacyl-CoA dehydrogenase / enoyl-CoA hydratase / 3-hydroxybutyryl-CoA epimerase / enoyl-CoA isomerase: fadB.
11) (S)-3-Hydroxydodecanoyl-CoA <=> 3-Oxododecanoyl-CoA. (S)-3-Hydroxydodecanoyl-CoA + NAD+ <=> 3-Oxododecanoyl-CoA + NADH + H+ (R04741, EC 1.1.1.35). Catalysed by 3-hydroxyacyl-CoA dehydrogenase / enoyl-CoA hydratase / 3-hydroxybutyryl-CoA epimerase / enoyl-CoA isomerase: fadB.
12) 3-Oxododecanoyl-CoA <=> Decanoyl-CoA + Acetyl-CoA. Decanoyl-CoA + Acetyl-CoA <=> CoA + 3-Oxododecanoyl-CoA (R04742, EC 2.3.1.16). Catalysed by acetyl-CoA acyltransferase: fadA.
13) Decanoyl-CoA => trans-Dec-2-enoyl-CoA. Decanoyl-CoA + FAD <=> trans-Dec-2-enoyl-CoA + FADH2 (R04754, EC 1.3.8.7). Catalysed by acyl-CoA dehydrogenase: bbsG.
14) trans-Dec-2-enoyl-CoA <=> (S)-Hydroxydecanoyl-CoA. (S)-Hydroxydecanoyl-CoA <=> trans-Dec-2-enoyl-CoA + H2O (R04744, EC 4.2.1.17). Catalysed by 3-hydroxyacyl-CoA dehydrogenase / enoyl-CoA hydratase / 3-hydroxybutyryl-CoA epimerase / enoyl-CoA isomerase: fadB.
15) (S)-Hydroxydecanoyl-CoA <=> 3-Oxodecanoyl-CoA. Reaction R04743. No gene is listed for this step.
16) 3-Oxodecanoyl-CoA <=> Octanoyl-CoA + Acetyl-CoA. Octanoyl-CoA + Acetyl-CoA <=> CoA + 3-Oxodecanoyl-CoA (R03778, EC 2.3.1.16). Catalysed by acetyl-CoA acyltransferase: fadA.
17) Octanoyl-CoA => trans-Oct-2-enoyl-CoA. Octanoyl-CoA + FAD <=> trans-Oct-2-enoyl-CoA + FADH2 (R03777, EC 1.3.8.7). Catalysed by acyl-CoA dehydrogenase: bbsG.
18) trans-Oct-2-enoyl-CoA <=> (S)-3-Hydroxyoctanoyl-CoA. (S)-3-Hydroxyoctanoyl-CoA <=> trans-Oct-2-enoyl-CoA + H2O (R04746, EC 4.2.1.17). Catalysed by 3-hydroxyacyl-CoA dehydrogenase / enoyl-CoA hydratase / 3-hydroxybutyryl-CoA epimerase / enoyl-CoA isomerase: fadB.
19) (S)-3-Hydroxyoctanoyl-CoA <=> 3-Oxooctanoyl-CoA. (S)-3-Hydroxyoctanoyl-CoA + NAD+ <=> 3-Oxooctanoyl-CoA + NADH + H+ (R04745, EC 1.1.1.35). Catalysed by 3-hydroxyacyl-CoA dehydrogenase / enoyl-CoA hydratase / 3-hydroxybutyryl-CoA epimerase / enoyl-CoA isomerase: fadB.
20) 3-Oxooctanoyl-CoA <=> Hexanoyl-CoA + Acetyl-CoA. Hexanoyl-CoA + Acetyl-CoA <=> CoA + 3-Oxooctanoyl-CoA (R04747, EC 2.3.1.16). Catalysed by acetyl-CoA acyltransferase: fadA.
21) Hexanoyl-CoA => trans-Hex-2-enoyl-CoA. Hexanoyl-CoA + FAD <=> trans-Hex-2-enoyl-CoA + FADH2 (R04751, EC 1.3.8.1, 1.3.8.7). Catalysed by butyryl-CoA dehydrogenase: mmgC_2 (I41_20780); acyl-CoA dehydrogenase: bbsG.
22) trans-Hex-2-enoyl-CoA <=> (S)-Hydroxyhexanoyl-CoA. (S)-Hydroxyhexanoyl-CoA <=> trans-Hex-2-enoyl-CoA + H2O (R04749, EC 4.2.1.17). Catalysed by 3-hydroxyacyl-CoA dehydrogenase / enoyl-CoA hydratase / 3-hydroxybutyryl-CoA epimerase / enoyl-CoA isomerase: fadB.
23) (S)-Hydroxyhexanoyl-CoA <=> 3-Oxohexanoyl-CoA. (S)-Hydroxyhexanoyl-CoA + NAD+ <=> 3-Oxohexanoyl-CoA + NADH + H+ (R04748, EC 1.1.1.35). Catalysed by 3-hydroxyacyl-CoA dehydrogenase / enoyl-CoA hydratase / 3-hydroxybutyryl-CoA epimerase / enoyl-CoA isomerase: fadB.
24) 3-Oxohexanoyl-CoA <=> Butanoyl-CoA + Acetyl-CoA. Acetyl-CoA + Butanoyl-CoA <=> CoA + 3-Oxohexanoyl-CoA (R01177, EC 2.3.1.16). Catalysed by acetyl-CoA acyltransferase: fadA.
25) Butanoyl-CoA => Crotonoyl-CoA. Butanoyl-CoA + FAD <=> FADH2 + Crotonoyl-CoA (R01175, EC 1.3.8.1, 1.3.8.7). Catalysed by butyryl-CoA dehydrogenase: mmgC_2; acyl-CoA dehydrogenase: bbsG.
26) Crotonoyl-CoA <=> (S)-3-Hydroxybutanoyl-CoA. (S)-3-Hydroxybutanoyl-CoA <=> Crotonoyl-CoA + H2O (R03026, EC 4.2.1.17). Catalysed by 3-hydroxyacyl-CoA dehydrogenase / enoyl-CoA hydratase / 3-hydroxybutyryl-CoA epimerase / enoyl-CoA isomerase: fadB.
27) (S)-3-Hydroxybutanoyl-CoA <=> Acetoacetyl-CoA. (S)-3-Hydroxybutanoyl-CoA + NAD+ <=> Acetoacetyl-CoA + NADH + H+ (R01975, EC 1.1.1.35). Catalysed by 3-hydroxyacyl-CoA dehydrogenase / enoyl-CoA hydratase / 3-hydroxybutyryl-CoA epimerase / enoyl-CoA isomerase: fadB.
28) Acetoacetyl-CoA <=> Acetyl-CoA. 2 Acetyl-CoA <=> CoA + Acetoacetyl-CoA (R00238, EC 2.3.1.16). Catalysed by acetyl-CoA acyltransferase: fadA.

Further reactions:
* Hexadecanoic acid <=> Palmitoyl-CoA. ATP + Hexadecanoic acid + CoA <=> AMP + Palmitoyl-CoA + Diphosphate (R01280, EC 6.2.1.3). Catalysed by long-chain-fatty-acid---CoA ligase: I41_36390, lcfB_2 (I41_51630).
* (S)-3-Hydroxybutanoyl-CoA <=> (R)-3-Hydroxybutanoyl-CoA (R03276, EC 5.1.2.3). Catalysed by 3-hydroxyacyl-CoA dehydrogenase / enoyl-CoA hydratase / 3-hydroxybutyryl-CoA epimerase / enoyl-CoA isomerase: fadB.
* Acyl-carrier protein + Long-chain fatty acid <=> Long-chain acyl-[acyl-carrier protein]. ATP + Long-chain fatty acid + Acyl-carrier protein <=> AMP + Diphosphate + Long-chain acyl-[acyl-carrier protein] (R01406, EC 6.2.1.20). Catalysed by acyl-[acyl-carrier-protein]-phospholipid O-acyltransferase / long-chain-fatty-acid--[acyl-carrier-protein] ligase: aas (I41_19430).
* cis,cis-3,6-Dodecadienoyl-CoA <=> trans,cis-Lauro-2,6-dienoyl-CoA (R04756, EC 5.3.3.8). Catalysed by 3-hydroxyacyl-CoA dehydrogenase / enoyl-CoA hydratase / 3-hydroxybutyryl-CoA epimerase / enoyl-CoA isomerase: fadB.
* Primary alcohol <=> Aldehyde. Primary alcohol + NAD+ <=> Aldehyde + NADH + H+ (R00623, EC 1.1.1.1). Catalysed by alcohol dehydrogenase: adhT_1 (I41_15590).
* Aldehyde <=> Fatty acid. Aldehyde + NAD+ + H2O <=> Fatty acid + NADH + H+ (R00631, EC 1.2.1.3). Catalysed by aldehyde dehydrogenase (NAD+): puuC (I41_17990).

Modules complete in this genome:
* beta-Oxidation, acyl-CoA synthesis (M00086)
* beta-Oxidation (M00087)
